L-methionine biosynthesis via de novo pathway in Pedobacter suwonensis

Class: Amino-acid biosynthesis. Proteins placed by automatic annotation (unreviewed entries).

Sub-pathway: L-homocysteine from O-succinyl-L-homoserine
Step 1 of 1. Genes: metZ (SAMN04488511_12129, A0A1I0U5F0)
  O-succinyl-L-homoserine + hydrogen sulfide = L-homocysteine + succinate [RHEA:27826]

Sub-pathway: L-homoserine from L-aspartate
Step 1 of 3: aspartate kinase (EC 2.7.2.4). Genes: SAMN04488511_10155 (A0A1I0SEM8), SAMN04488511_1198 (A0A1I0U2P1)
  L-aspartate + ATP = 4-phospho-L-aspartate + ADP [RHEA:23776]
Step 1 of 3: aspartate kinase (EC 2.7.2.4); homoserine dehydrogenase (EC 1.1.1.3). Genes: SAMN04488511_11098 (A0A1I0TIN2)
  L-aspartate + ATP = 4-phospho-L-aspartate + ADP [RHEA:23776]
  L-homoserine + NAD(+) = L-aspartate 4-semialdehyde + NADH + H(+) [RHEA:15757]
  L-homoserine + NADP(+) = L-aspartate 4-semialdehyde + NADPH + H(+) [RHEA:15761]
Step 2 of 3: aspartate-semialdehyde dehydrogenase (EC 1.2.1.11). Genes: asd (SAMN04488511_115142, A0A1I0TWP8)
  L-aspartate 4-semialdehyde + phosphate + NADP(+) = 4-phospho-L-aspartate + NADPH + H(+) [RHEA:24284]
Step 3 of 3: homoserine dehydrogenase (EC 1.1.1.3). Genes: SAMN04488511_101252 (A0A1I0SGR7)
  L-homoserine + NADP(+) = L-aspartate 4-semialdehyde + NADPH + H(+) [RHEA:15761]

Sub-pathway: L-methionine from L-homocysteine (MetE route)
Step 1 of 1: 5-methyltetrahydropteroyltriglutamate--homocysteine S-methyltransferase (EC 2.1.1.14). Genes: metE (SAMN04488511_103386, A0A1I0SVZ3)
  5-methyltetrahydropteroyltri-L-glutamate + L-homocysteine = tetrahydropteroyltri-L-glutamate + L-methionine [RHEA:21196]

Sub-pathway: L-methionine from L-homocysteine (MetH route)
Step 1 of 1: methionine synthase (EC 2.1.1.13). Genes: SAMN04488511_110107 (A0A1I0TJB7)
  (6S)-5-methyl-5,6,7,8-tetrahydrofolate + L-homocysteine = (6S)-5,6,7,8-tetrahydrofolate + L-methionine [RHEA:11172]

Sub-pathway: O-acetyl-L-homoserine from L-homoserine
Step 1 of 1: homoserine O-acetyltransferase (EC 2.3.1.31). Genes: metXA (SAMN04488511_101251, A0A1I0SGJ6)
  L-homoserine + acetyl-CoA = O-acetyl-L-homoserine + CoA [RHEA:13701]
